7,8-dihydroneopterin triphosphate biosynthesis in Streptomyces aurantiacus JA 4570

Class: Cofactor biosynthesis. Proteins placed by automatic annotation (unreviewed entries).

Sub-pathway: 7,8-dihydroneopterin triphosphate from GTP
Step 1 of 1: GTP cyclohydrolase I (EC 3.5.4.16). Genes: folE (STRAU_5867, S3ZEL5)
  GTP + H2O = 7,8-dihydroneopterin 3'-triphosphate + formate + H(+) [RHEA:17473]
